Gut microbiome atlas model msp_1128: Riboflavin metabolism
Organism: unclassified Agathobaculum (metagenomic species pangenome msp_1128)
7 reactions.
The model file names no subsystems; reactions are grouped by the subsystem or pathway that their identifiers have in BiGG, VMH, KEGG or MetaCyc, so a group may be only a fragment of its pathway.

reaction | equation | compartment | EC | gene rule | PMID
rxn00300: GTP 7,8-8,9-dihydrolase (pyrophosphate-forming) | 3 H2O + GTP → PPi + Formate + H+ + 2,5-Diamino-6-(5'-phosphoribosylamino)-4-pyrimidineone | cytosol | 3.5.4.25 | - | -
rxn05039: pyrimidine phosphatase | H2O + 5-Amino-6--5-phosphoribitylaminouracil → Phosphate + H+ + 4--1-D-Ribitylamino-5-aminouracil | cytosol | 3.1.3.- | - | -
rxn03080: 6,7-Dimethyl-8-(1-D-ribityl)lumazine:6,7-dimethyl-8-(1-D-ribityl) | 4--1-D-Ribitylamino-5-aminouracil + 3-4-dihydroxy-2-butanone4-phosphate ⇌ 2 H2O + Phosphate + H+ + 6-7-Dimethyl-8--1-D-ribityllumazine | cytosol | 2.5.1.9 | - | -
rxn05040: 3,4-Dihydroxy-2-butanone 4-phosphate synthase | D-Ribulose5-phosphate → Formate + H+ + 3-4-dihydroxy-2-butanone4-phosphate | cytosol | 4.1.99.12 | - | -
rxn00122: ATP:FMN adenylyltransferase | ATP + FMN → PPi + FAD | cytosol | 2.7.7.2 | - | -
rxn00391: Riboflavin-5-phosphate phosphohydrolase (acid optimum) | H2O + FMN → Phosphate + H+ + Riboflavin | cytosol | 3.1.3.2 | - | -
rxn00392: ATP:riboflavin 5'-phosphotransferase | ATP + Riboflavin → ADP + FMN | cytosol | 2.7.1.26 | - | -